Organism: Kribbella caucasensis. Proteins placed by automatic annotation (unreviewed entries).

Sub-pathway: glutathione from L-cysteine and L-glutamate
Step 2 of 2: glutathione synthase (EC 6.3.2.3). Genes: gshB (EV643_106251, A0A4R6KFA7)
  gamma-L-glutamyl-L-cysteine + glycine + ATP = glutathione + ADP + phosphate + H(+) [RHEA:13557]

Pathway: glutathione biosynthesis (sulfur metabolism) in Kribbella caucasensis.
